Organism: Oxynema acuminatum PCC 6304. Proteins placed by automatic annotation (unreviewed entries).

Sub-pathway: L-serine from 3-phospho-D-glycerate
Step 1 of 3: phosphoglycerate dehydrogenase (EC 1.1.1.95); 2-oxoglutarate reductase (EC 1.1.1.399). Genes: Oscil6304_4997 (K9TQQ6)
  (2R)-3-phosphoglycerate + NAD(+) = 3-phosphooxypyruvate + NADH + H(+) [RHEA:12641]
  (R)-2-hydroxyglutarate + NAD(+) = 2-oxoglutarate + NADH + H(+) [RHEA:49612]

Pathway: L-serine biosynthesis (amino-acid biosynthesis) in Oxynema acuminatum PCC 6304.
